MapMan bin: Cell cycle organisation > mitosis and meiosis > chromosome segregation > centromere assembly and maintenance > chromosome passenger complex (CPC) > component BORR
Species: Cenchrus purpureus
Database: MapMan bin assignment (PLAZA 5.0)
Identifier: 13.3.2.2.1.3
Parent bin: Cell cycle organisation > mitosis and meiosis > chromosome segregation > centromere assembly and maintenance > chromosome passenger complex (CPC)

Genes assigned to this bin (2):
- GWHGAORA061115
- GWHGAORA025616
